Pyridoxal 5'-phosphate salvage in Aliarcobacter vitoriensis

Class: Cofactor metabolism. Proteins placed by automatic annotation (unreviewed entries).

Other members. Genes: pdxH (CRU91_06550, A0A366MSM2)
